Eucgr.I00660 targets
Eucalyptus grandis, PlantRegMap

Method: promoter scan with the factor's binding motif, no further support

Genes with the motif in their promoter (465):
Eucgr.B02692, Eucgr.C04197, Eucgr.D00519, Eucgr.F04081, Eucgr.I02740, Eucgr.E01381, Eucgr.H01910, Eucgr.B03911, Eucgr.L00070, Eucgr.J00073, Eucgr.G03337, Eucgr.I01615, Eucgr.D00590, Eucgr.J01469, Eucgr.J02447, Eucgr.J01795, Eucgr.B02212, Eucgr.I02074, Eucgr.D01589, Eucgr.J02797, Eucgr.H00418, Eucgr.F04062, Eucgr.G01153, Eucgr.I00220, Eucgr.D00759,
Eucgr.B01777, Eucgr.A01449, Eucgr.F00923, Eucgr.G01214, Eucgr.L02268, Eucgr.C02962, Eucgr.F03273, Eucgr.A02789, Eucgr.J00872, Eucgr.D01808, Eucgr.F01119, Eucgr.K01737, Eucgr.E02043, Eucgr.K02156, Eucgr.I01626, Eucgr.C03298, Eucgr.K00115, Eucgr.B00824, Eucgr.E01958, Eucgr.C04326, Eucgr.H02435, Eucgr.D02000, Eucgr.G03310, Eucgr.I00042, Eucgr.B03767,
Eucgr.G03360, Eucgr.L03241, Eucgr.B01855, Eucgr.B00196, Eucgr.D00522, Eucgr.J00180, Eucgr.I00206, Eucgr.H04260, Eucgr.F01185, Eucgr.B02609, Eucgr.H02960, Eucgr.C04349, Eucgr.G02644, Eucgr.E01830, Eucgr.D00680, Eucgr.K01793, Eucgr.C02697, Eucgr.E01748, Eucgr.B03464, Eucgr.C02340, Eucgr.A00967, Eucgr.D01180, Eucgr.I01185, Eucgr.F00098, Eucgr.K02911,
Eucgr.J02474, Eucgr.K01781, Eucgr.J02804, Eucgr.D02515, Eucgr.I01942, Eucgr.C01035, Eucgr.E01943, Eucgr.I01467, Eucgr.I00411, Eucgr.H04634, Eucgr.F03755, Eucgr.K01223, Eucgr.A02286, Eucgr.I01617, Eucgr.A01622, Eucgr.D02629, Eucgr.D00215, Eucgr.J01776, Eucgr.F00755, Eucgr.H04726, Eucgr.A00523, Eucgr.H03960, Eucgr.D02071, Eucgr.E00645, Eucgr.A00508,
Eucgr.K01474, Eucgr.F02061, Eucgr.C03788, Eucgr.K03284, Eucgr.E00781, Eucgr.L00615, Eucgr.J01392, Eucgr.G00805, Eucgr.A01276, Eucgr.F04347, Eucgr.K00762, Eucgr.C03391, Eucgr.K01363, Eucgr.F04012, Eucgr.H01079, Eucgr.A01853, Eucgr.A01563, Eucgr.A00605, Eucgr.J02718, Eucgr.A00614, Eucgr.K00896, Eucgr.K01921, Eucgr.H03907, Eucgr.E01799, Eucgr.F00391,
Eucgr.K01644, Eucgr.E01584, Eucgr.C02704, Eucgr.J01184, Eucgr.J00135, Eucgr.H04069, Eucgr.C03267, Eucgr.E01525, Eucgr.H04652, Eucgr.G00780, Eucgr.H04732, Eucgr.K00729, Eucgr.G02740, Eucgr.F01243, Eucgr.H03099, Eucgr.A02693, Eucgr.A02681, Eucgr.B02915, Eucgr.K00154, Eucgr.D01205, Eucgr.L00229, Eucgr.G02646, Eucgr.E02765, Eucgr.E04326, Eucgr.A00630,
Eucgr.K02191, Eucgr.I00871, Eucgr.C03407, Eucgr.H00687, Eucgr.F03271, Eucgr.B01770, Eucgr.C04292, Eucgr.C04333, Eucgr.H00313, Eucgr.I01151, Eucgr.L01753, Eucgr.K03180, Eucgr.F02975, Eucgr.B01064, Eucgr.D02261, Eucgr.L03258, Eucgr.K01704, Eucgr.B00755, Eucgr.I01903, Eucgr.C01651, Eucgr.G02824, Eucgr.I00229, Eucgr.E01207, Eucgr.H02126, Eucgr.C02094,
Eucgr.J02619, Eucgr.E00033, Eucgr.K03209, Eucgr.A00900, Eucgr.K01211, Eucgr.B01047, Eucgr.H00109, Eucgr.B01304, Eucgr.E02902, Eucgr.A02522, Eucgr.L02882, Eucgr.G01178, Eucgr.I01634, Eucgr.K00558, Eucgr.J02467, Eucgr.C02348, Eucgr.C03720, Eucgr.B01294, Eucgr.F02314, Eucgr.G00281, Eucgr.F03554, Eucgr.G02463, Eucgr.B02359, Eucgr.G02881, Eucgr.B02326,
Eucgr.A00356, Eucgr.J01625, Eucgr.G02395, Eucgr.G02704, Eucgr.B00691, Eucgr.H03453, Eucgr.E03500, Eucgr.B00055, Eucgr.K03536, Eucgr.D02035, Eucgr.J02325, Eucgr.F03249, Eucgr.C00687, Eucgr.A02298, Eucgr.I01167, Eucgr.D01495, Eucgr.F01456, Eucgr.B03297, Eucgr.D00954, Eucgr.B01070, Eucgr.C03700, Eucgr.C00954, Eucgr.E00839, Eucgr.L02370, Eucgr.E00042,
Eucgr.G01952, Eucgr.F02836, Eucgr.G00400, Eucgr.B01307, Eucgr.D02438, Eucgr.C03454, Eucgr.E03552, Eucgr.G01677, Eucgr.H02700, Eucgr.B03435, Eucgr.C03750, Eucgr.D00520, Eucgr.G01649, Eucgr.E03944, Eucgr.C04352, Eucgr.B01489, Eucgr.K02286, Eucgr.B03408, Eucgr.D01659, Eucgr.J00321, Eucgr.J01352, Eucgr.H02335, Eucgr.C04367, Eucgr.B02119, Eucgr.G03320,
Eucgr.B00914, Eucgr.J01167, Eucgr.A01177, Eucgr.K01961, Eucgr.H03567, Eucgr.G01824, Eucgr.G01527, Eucgr.C03194, Eucgr.B00844, Eucgr.H02246, Eucgr.E03363, Eucgr.D00754, Eucgr.H00895, Eucgr.C01140, Eucgr.D02237, Eucgr.E02606, Eucgr.E02155, Eucgr.C01317, Eucgr.J02514, Eucgr.K00774, Eucgr.G03314, Eucgr.K02687, Eucgr.C04328, Eucgr.H03531, Eucgr.E00583,
Eucgr.E01228, Eucgr.H02754, Eucgr.B03703, Eucgr.E01947, Eucgr.B01416, Eucgr.F04063, Eucgr.I02273, Eucgr.C02341, Eucgr.H03590, Eucgr.J00466, Eucgr.B02146, Eucgr.J00961, Eucgr.F03598, Eucgr.B01491, Eucgr.H02902, Eucgr.J01787, Eucgr.I01069, Eucgr.L02946, Eucgr.K01724, Eucgr.H05057, Eucgr.C01788, Eucgr.D00511, Eucgr.G01790, Eucgr.K03212, Eucgr.D01017,
Eucgr.K01691, Eucgr.B02156, Eucgr.F02644, Eucgr.K03117, Eucgr.F00657, Eucgr.C00680, Eucgr.A02528, Eucgr.H02701, Eucgr.K02989, Eucgr.A00951, Eucgr.F01962, Eucgr.F01021, Eucgr.F01010, Eucgr.C01281, Eucgr.H03657, Eucgr.H04452, Eucgr.G02083, Eucgr.J02773, Eucgr.H00403, Eucgr.G01893, Eucgr.C01264, Eucgr.F00744, Eucgr.E02280, Eucgr.L01885, Eucgr.E03148,
Eucgr.G02293, Eucgr.H00174, Eucgr.K02158, Eucgr.D01791, Eucgr.H00921, Eucgr.I02552, Eucgr.H01257, Eucgr.G00208, Eucgr.J01522, Eucgr.H03911, Eucgr.J01674, Eucgr.G02754, Eucgr.H02411, Eucgr.B00417, Eucgr.E02109, Eucgr.I02543, Eucgr.K03083, Eucgr.L03126, Eucgr.C01521, Eucgr.H00037, Eucgr.J01431, Eucgr.C00379, Eucgr.E00379, Eucgr.F02812, Eucgr.K01127,
Eucgr.G02150, Eucgr.B03185, Eucgr.D02177, Eucgr.H04476, Eucgr.J02092, Eucgr.D01209, Eucgr.C04051, Eucgr.L02839, Eucgr.B01292, Eucgr.D02475, Eucgr.G02308, Eucgr.I00181, Eucgr.I00248, Eucgr.J01971, Eucgr.J00699, Eucgr.J00881, Eucgr.G02816, Eucgr.J02599, Eucgr.J00614, Eucgr.K01335, Eucgr.B00324, Eucgr.E03882, Eucgr.I01727, Eucgr.B03196, Eucgr.C00726,
Eucgr.C04133, Eucgr.F02334, Eucgr.F02776, Eucgr.C04340, Eucgr.A02257, Eucgr.G00851, Eucgr.K02805, Eucgr.I01466, Eucgr.E02078, Eucgr.I00591, Eucgr.A02608, Eucgr.C04060, Eucgr.L00699, Eucgr.B01830, Eucgr.J02492, Eucgr.F00835, Eucgr.C00686, Eucgr.G03037, Eucgr.D01580, Eucgr.B02013, Eucgr.C00697, Eucgr.F01138, Eucgr.A02219, Eucgr.F00914, Eucgr.G02560,
Eucgr.D01063, Eucgr.I01639, Eucgr.D02644, Eucgr.H04669, Eucgr.G03150, Eucgr.I01635, Eucgr.E04206, Eucgr.B01154, Eucgr.K02276, Eucgr.B02885, Eucgr.I01660, Eucgr.K01573, Eucgr.F02653, Eucgr.G02645, Eucgr.G00556, Eucgr.L02102, Eucgr.F00442, Eucgr.I01815, Eucgr.F03270, Eucgr.F01714, Eucgr.A01913, Eucgr.B01041, Eucgr.F01631, Eucgr.C02699, Eucgr.I01194,
Eucgr.L02247, Eucgr.C03757, Eucgr.E00568, Eucgr.J01589, Eucgr.I00012, Eucgr.A00726, Eucgr.A02836, Eucgr.K02481, Eucgr.B01231, Eucgr.B02163, Eucgr.D01826, Eucgr.F02206, Eucgr.I01202, Eucgr.F02520, Eucgr.C03821, Eucgr.F04010, Eucgr.B01297, Eucgr.B02124, Eucgr.F02878, Eucgr.B01561, Eucgr.D02625, Eucgr.F02911, Eucgr.I01031, Eucgr.C01578, Eucgr.J00332,
Eucgr.G02050, Eucgr.E01828, Eucgr.E00345, Eucgr.H02626, Eucgr.B03663, Eucgr.E00147, Eucgr.C00742, Eucgr.G01625, Eucgr.C02098, Eucgr.A02533, Eucgr.E00032, Eucgr.D00504, Eucgr.G02915, Eucgr.A02018, Eucgr.H00941
